Pathway: Ascorbate and aldarate metabolism - Corynebacterium ramonii FRC0011
KEGG pathway cus00053
Organism: Corynebacterium ramonii FRC0011 (Prokaryotes > Bacteria > Actinomycetota > Corynebacterium)
Derived from the reference map by orthology, which does not show that the pathway is active here.
Class: Metabolism > Carbohydrate metabolism

Reactions
UDP-glucose => UDP-glucuronate. UDP-glucose + H2O + 2 NAD+ <=> UDP-glucuronate + 2 NADH + 2 H+ (R00286, EC 1.1.1.22). Catalysed by UDPglucose 6-dehydrogenase: udgA (CulFRC11_2027).
Ascorbate => L-Ascorbate 6-phosphate. Protein N(pi)-phospho-L-histidine + Ascorbate <=> Protein histidine + L-Ascorbate 6-phosphate (R07671, EC 2.7.1.194). Catalysed by ascorbate PTS system EIIA or EIIAB component: sgaA (CulFRC11_0125); ascorbate PTS system EIIC component: ulaA (CulFRC11_0126).

Compounds on the reference map, across all species
Pyruvate; 2-Oxoglutarate; UDP-glucose; Ascorbate; GDP-mannose; myo-Inositol; UDP-glucuronate; D-Glucuronate; D-Arabinose; D-Xylulose 5-phosphate; L-Arabinose; D-Galacturonate; 2,5-Dioxopentanoate; L-Arabinonate; D-Tagaturonate; UDP-D-galacturonate; 3-Dehydro-L-gulonate; D-Arabinono-1,4-lactone; 5-Dehydro-4-deoxy-D-glucarate; 2-Dehydro-3-deoxy-L-arabinonate; L-Gulonate; D-Glucarate; D-Arabinonate; D-Galactarate; L-Gulono-1,4-lactone; Monodehydroascorbate; L-Ribulose 5-phosphate; L-Arabinono-1,4-lactone; L-Galactono-1,4-lactone; 2-Hydroxy-3-oxopropanoate; Threonate; L-Galactose; GDP-L-galactose; D-Glucuronolactone; beta-D-Glucuronoside; 3-Dehydro-L-threonate; L-xylo-Hexulonolactone; L-Xylulose 5-phosphate; 2-Dehydro-3-deoxy-D-xylonate; 2-Dehydro-3-deoxy-D-glucarate; 1-Phospho-alpha-D-galacturonate; (4R,5S)-4,5,6-Trihydroxy-2,3-dioxohexanoate; D-Glucuronate 1-phosphate; L-Xylonate; L-Lyxonate; Dehydroascorbate; Dehydro-D-arabinono-1,4-lactone; 3-Dehydro-L-gulonate 6-phosphate; L-Gulose; L-Gulose 1-phosphate; GDP-L-gulose; beta-L-Galactose 1-phosphate; L-Galactonate; L-Ascorbate 6-phosphate; D-Galactaro-1,5-lactone; D-Galactaro-1,4-lactone; L-Galactono-1,5-lactone

Related pathways
Citrate cycle (TCA cycle); Pentose and glucuronate interconversions; Fructose and mannose metabolism; Amino sugar and nucleotide sugar metabolism; Glyoxylate and dicarboxylate metabolism
